Organism: Solanum tuberosum
Source: MapMan bin assignment (Mercator4 v7, UniTato)

Genes assigned to this bin (2):
- Soltu.DM.07G026740
- Soltu.DM.10G001220

MapMan bin: RNA biosynthesis > RNA polymerase II-dependent transcription > transcription co-activation > TAF module shared with SAGA/TFIId complexes > component *(TAF6)
Identifier: 14.3.4.1.2
Parent bin: RNA biosynthesis > RNA polymerase II-dependent transcription > transcription co-activation > TAF module shared with SAGA/TFIId complexes
